Organism: Tripterygium wilfordii
Source: MapMan bin assignment (PLAZA 5.0)

Genes assigned to this bin (1):
- TWI59G1211

MapMan bin: Cell cycle organisation > mitosis and meiosis > chromosome segregation > centromere assembly and maintenance > histone H3 variant (CENH3)
Identifier: 13.3.2.2.3
Parent bin: Cell cycle organisation > mitosis and meiosis > chromosome segregation > centromere assembly and maintenance
